Organism: Utricularia gibba
Source: MapMan bin assignment (PLAZA 5.0)

Genes assigned to this bin (1):
- unitig_0.g1324

MapMan bin: Cytoskeleton organisation > microfilament network > actin polymerisation > Arp2/3 actin polymerization initiation complex > component ArpC5
Identifier: 20.2.2.1.7
Parent bin: Cytoskeleton organisation > microfilament network > actin polymerisation > Arp2/3 actin polymerization initiation complex
